EMBL GEMs Alkanindiges illinoisensis DSM 15370: Vitamins and Cofactor Biosynthesis
Organism: Alkanindiges illinoisensis DSM 15370
5 reactions and 3 genes.
The model file names no subsystems; reactions are grouped by the subsystem or pathway that their identifiers have in BiGG, VMH, KEGG or MetaCyc, so a group may be only a fragment of its pathway.

- CoA + H2O → 2 H+ + Pantetheine 4'-phosphate + Adenosine 3',5'-bisphosphate in the cytosol. Acyl Carrier Protein Synthase (EC 3.6.1.-), encoded by WP_026471838.1.
- 4-Amino-5-hydroxymethyl-2-methylpyrimidine + CTP → 4-Amino-2-methyl-5-phosphomethylpyrimidine + CDP + H+ in the cytosol. Hydroxymethylpyrimidine kinase (CTP), encoded by WP_026470821.1.
- 4-Amino-5-hydroxymethyl-2-methylpyrimidine + UTP → 4-Amino-2-methyl-5-phosphomethylpyrimidine + H+ + UDP in the cytosol. Hydroxymethylpyrimidine kinase (UTP), encoded by WP_026470821.1.
- 4-Amino-5-hydroxymethyl-2-methylpyrimidine + GTP → 4-Amino-2-methyl-5-phosphomethylpyrimidine + GDP + H+ in the cytosol. Hydroxymethylpyrimidine kinase (GTP), encoded by WP_026470821.1.
- D-4'-Phosphopantothenate + CTP + L-Cysteine → N-((R)-4-Phosphopantothenoyl)-L-cysteine + CDP + H+ + Phosphate in the cytosol. Phosphopantothenate-cysteine ligase (EC 6.3.2.5), encoded by WP_026471277.1.

Genes: WP_026471838.1, WP_026470821.1, WP_026471277.1